Pathway: Biosynthesis of unsaturated fatty acids - Fusarium vanettenii
KEGG pathway nhe01040
Organism: Fusarium vanettenii (Eukaryotes > Fungi > Ascomycetes > Sordariomycetes)
Genes are placed on KEGG's reference pathway by orthology. The organism may not use every step.
Class: Metabolism > Lipid metabolism

[beta-Oxidation, peroxisome, VLCFA (module M00861, partly present)]
1) (6Z,9Z,12Z,15Z,18Z,21Z)-Tetracosahexaenoyl-CoA => (2E,6Z,9Z,12Z,15Z,18Z,21Z)-Tetracosaheptaenoyl-CoA. (6Z,9Z,12Z,15Z,18Z,21Z)-Tetracosahexaenoyl-CoA + Oxygen <=> (2E,6Z,9Z,12Z,15Z,18Z,21Z)-Tetracosaheptaenoyl-CoA + Hydrogen peroxide (R07934, EC 1.3.3.6). Catalysed by acyl-CoA oxidase: NECHADRAFT_62379.
2) (2E,6Z,9Z,12Z,15Z,18Z,21Z)-Tetracosaheptaenoyl-CoA => (3R,6Z,9Z,12Z,15Z,18Z,21Z)-3-Hydroxytetracosahexaenoyl-CoA. Reaction R07935. No gene is listed for this step.
3) (3R,6Z,9Z,12Z,15Z,18Z,21Z)-3-Hydroxytetracosahexaenoyl-CoA => (6Z,9Z,12Z,15Z,18Z,21Z)-3-Oxotetracosahexaenoyl-CoA. Reaction R07936. No gene is listed for this step.
4) (6Z,9Z,12Z,15Z,18Z,21Z)-3-Oxotetracosahexaenoyl-CoA => (4Z,7Z,10Z,13Z,16Z,19Z)-Docosahexaenoyl-CoA. (4Z,7Z,10Z,13Z,16Z,19Z)-Docosahexaenoyl-CoA + Acetyl-CoA <=> CoA + (6Z,9Z,12Z,15Z,18Z,21Z)-3-Oxotetracosahexaenoyl-CoA (R07937, EC 2.3.1.16, 2.3.1.176). Catalysed by acetyl-CoA acyltransferase 1: NECHADRAFT_33213, NECHADRAFT_43894, NECHADRAFT_36664, NECHADRAFT_32370, NECHADRAFT_58500; sterol carrier protein 2: NECHADRAFT_80031.
5) New starting compound: (6Z,9Z,12Z,15Z,18Z)-Tetracosapentaenoyl-CoA => (2E,6Z,9Z,12Z,15Z,18Z)-Tetracosahexaenoyl-CoA. (6Z,9Z,12Z,15Z,18Z)-Tetracosapentaenoyl-CoA + Oxygen <=> (2E,6Z,9Z,12Z,15Z,18Z)-Tetracosahexaenoyl-CoA + Hydrogen peroxide (R07950, EC 1.3.3.6). Catalysed by acyl-CoA oxidase: NECHADRAFT_62379.
6) (2E,6Z,9Z,12Z,15Z,18Z)-Tetracosahexaenoyl-CoA => (3R,6Z,9Z,12Z,15Z,18Z)-3-Hydroxytetracosapentaenoyl-CoA. Reaction R07951. No gene is listed for this step.
7) (3R,6Z,9Z,12Z,15Z,18Z)-3-Hydroxytetracosapentaenoyl-CoA => (6Z,9Z,12Z,15Z,18Z)-3-Oxotetracosapentaenoyl-CoA. Reaction R07952. No gene is listed for this step.
8) (6Z,9Z,12Z,15Z,18Z)-3-Oxotetracosapentaenoyl-CoA => (4Z,7Z,10Z,13Z,16Z)-Docosapentaenoyl-CoA. (4Z,7Z,10Z,13Z,16Z)-Docosapentaenoyl-CoA + Acetyl-CoA <=> CoA + (6Z,9Z,12Z,15Z,18Z)-3-Oxotetracosapentaenoyl-CoA (R07953, EC 2.3.1.16, 2.3.1.176). Catalysed by acetyl-CoA acyltransferase 1: NECHADRAFT_33213, NECHADRAFT_43894, NECHADRAFT_36664, NECHADRAFT_32370, NECHADRAFT_58500; sterol carrier protein 2: NECHADRAFT_80031.

[Further reactions]
Palmitoyl-CoA => 3-Oxostearoyl-CoA + CO2 + CoA. Malonyl-CoA + Palmitoyl-CoA <=> 3-Oxostearoyl-CoA + CoA + CO2 (R07758, EC 2.3.1.199). Catalysed by fatty acid elongase 3: NECHADRAFT_101623.
3-Oxostearoyl-CoA + NADPH + H+ => NADP+ + 3-Hydroxyoctadecanoyl-CoA. 3-Oxostearoyl-CoA + NADPH + H+ <=> 3-Hydroxyoctadecanoyl-CoA + NADP+ (R07759, EC 1.1.1.330). Catalysed by 17beta-estradiol 17-dehydrogenase / very-long-chain 3-oxoacyl-CoA reductase: NECHADRAFT_82502, NECHADRAFT_77388, NECHADRAFT_47054.
3-Hydroxyoctadecanoyl-CoA => (2E)-Octadecenoyl-CoA. 3-Hydroxyoctadecanoyl-CoA <=> (2E)-Octadecenoyl-CoA + H2O (R07760, EC 4.2.1.134). Catalysed by very-long-chain (3R)-3-hydroxyacyl-CoA dehydratase: NECHADRAFT_82566, NECHADRAFT_38495.
NADPH + H+ + (2E)-Octadecenoyl-CoA => Stearoyl-CoA. (2E)-Octadecenoyl-CoA + NADPH + H+ <=> Stearoyl-CoA + NADP+ (R07761, EC 1.3.1.93). Catalysed by very-long-chain enoyl-CoA reductase: NECHADRAFT_98899.
Stearoyl-CoA => Oleoyl-CoA. Stearoyl-CoA + 2 Ferrocytochrome b5 + Oxygen + 2 H+ <=> Oleoyl-CoA + 2 Ferricytochrome b5 + 2 H2O (R02222, EC 1.14.19.1). Catalysed by stearoyl-CoA desaturase (Delta-9 desaturase): NECHADRAFT_73308, NECHADRAFT_44624, NECHADRAFT_58049.
Links Oleoyl-CoA and Linoleoyl-CoA. Oleoyl-CoA + 2 Ferrocytochrome b5 + Oxygen + 2 H+ <=> Linoleoyl-CoA + 2 Ferricytochrome b5 + 2 H2O (R11043, EC 1.14.19.6). Catalysed by omega-6 fatty acid desaturase / acyl-lipid omega-6 desaturase (Delta-12 desaturase): NECHADRAFT_66003.
Links Linoleoyl-CoA and (9Z,12Z,15Z)-Octadecatrienoyl-CoA. Linoleoyl-CoA + 2 Ferrocytochrome b5 + Oxygen + 2 H+ <=> (9Z,12Z,15Z)-Octadecatrienoyl-CoA + 2 Ferricytochrome b5 + 2 H2O (R12205, EC 1.14.19.-). Catalysed by bifunctional Delta-12/omega-3 fatty acid desaturase: NECHADRAFT_102202.
Palmitoyl-CoA => Palmitoleoyl-CoA. Palmitoyl-CoA + 2 Ferrocytochrome b5 + Oxygen + 2 H+ <=> Palmitoleoyl-CoA + 2 Ferricytochrome b5 + 2 H2O (R12173, EC 1.14.19.1). Catalysed by stearoyl-CoA desaturase (Delta-9 desaturase): NECHADRAFT_73308, NECHADRAFT_44624, NECHADRAFT_58049.

[Modules complete in this genome]
Fatty acid elongation in endoplasmic reticulum (M00415)
